Organism: Cellulomonas soli. Proteins placed by automatic annotation (unreviewed entries).

Sub-pathway: L-serine from 3-phospho-D-glycerate
Step 1 of 3: phosphoglycerate dehydrogenase (EC 1.1.1.95); 2-oxoglutarate reductase (EC 1.1.1.399). Genes: serA (CSO01_13200, A0A512PBM8)
  (2R)-3-phosphoglycerate + NAD(+) = 3-phosphooxypyruvate + NADH + H(+) [RHEA:12641]
  (R)-2-hydroxyglutarate + NAD(+) = 2-oxoglutarate + NADH + H(+) [RHEA:49612]
Step 2 of 3: phosphoserine transaminase (EC 2.6.1.52). Genes: serC (CSO01_30880, A0A512PGR2)
  O-phospho-L-serine + 2-oxoglutarate = 3-phosphooxypyruvate + L-glutamate [RHEA:14329]
  4-(phosphooxy)-L-threonine + 2-oxoglutarate = (R)-3-hydroxy-2-oxo-4-phosphooxybutanoate + L-glutamate [RHEA:16573]
Step 3 of 3: phosphoserine phosphatase (EC 3.1.3.3). Genes: CSO01_32620 (A0A512PH88)
  O-phospho-L-serine + H2O = L-serine + phosphate [RHEA:21208]
  O-phospho-D-serine + H2O = D-serine + phosphate [RHEA:24873]

Pathway: L-serine biosynthesis (amino-acid biosynthesis) in Cellulomonas soli.
